Ribosome - Carassius gibelio (silver crucian carp) (part 14 of 25)
KEGG pathway cgib03010
Organism: Carassius gibelio (silver crucian carp) (Eukaryotes > Animals > Fishes > Cypriniformes)
Projected from a reference pathway through KEGG orthologs, so not all of it need apply to this organism.

## Genes
  127998871: 5S ribosomal RNA [K01981]
  127998872: 5S ribosomal RNA [K01981]
  127998873: 5S ribosomal RNA [K01981]
  127998874: 5S ribosomal RNA [K01981]
  127998875: 5S ribosomal RNA [K01981]
  127998876: 5S ribosomal RNA [K01981]
  127998877: 5S ribosomal RNA [K01981]
  127998878: 5S ribosomal RNA [K01981]
  127998879: 5S ribosomal RNA [K01981]
  127998880: 5S ribosomal RNA [K01981]
  127998881: 5S ribosomal RNA [K01981]
  127998882: 5S ribosomal RNA [K01981]
  127998883: 5S ribosomal RNA [K01981]
  127998884: 5S ribosomal RNA [K01981]
  127998885: 5S ribosomal RNA [K01981]
  127998886: 5S ribosomal RNA [K01981]
  127998887: 5S ribosomal RNA [K01981]
  127998888: 5S ribosomal RNA [K01981]
  127998889: 5S ribosomal RNA [K01981]
  127998890: 5S ribosomal RNA [K01981]
  127998891: 5S ribosomal RNA [K01981]
  127998892: 5S ribosomal RNA [K01981]
  127998893: 5S ribosomal RNA [K01981]
  127998894: 5S ribosomal RNA [K01981]
  127998895: 5S ribosomal RNA [K01981]
  127998896: 5S ribosomal RNA [K01981]
  127998897: 5S ribosomal RNA [K01981]
  127998898: 5S ribosomal RNA [K01981]
  127998899: 5S ribosomal RNA [K01981]
  127998900: 5S ribosomal RNA [K01981]
  127998901: 5S ribosomal RNA [K01981]
  127998902: 5S ribosomal RNA [K01981]
  127998903: 5S ribosomal RNA [K01981]
  127998905: 5S ribosomal RNA [K01981]
  127998906: 5S ribosomal RNA [K01981]
  127998907: 5S ribosomal RNA [K01981]
  127998908: 5S ribosomal RNA [K01981]
  127998909: 5S ribosomal RNA [K01981]
  127998910: 5S ribosomal RNA [K01981]
  127998911: 5S ribosomal RNA [K01981]
  127998912: 5S ribosomal RNA [K01981]
  127998913: 5S ribosomal RNA [K01981]
  127998914: 5S ribosomal RNA [K01981]
  127998915: 5S ribosomal RNA [K01981]
  127998916: 5S ribosomal RNA [K01981]
  127998917: 5S ribosomal RNA [K01981]
  127998918: 5S ribosomal RNA [K01981]
  127998919: 5S ribosomal RNA [K01981]
  127998921: 5S ribosomal RNA [K01981]
  127998922: 5S ribosomal RNA [K01981]
  127998923: 5S ribosomal RNA [K01981]
  127998924: 5S ribosomal RNA [K01981]
  127998925: 5S ribosomal RNA [K01981]
  127998926: 5S ribosomal RNA [K01981]
  127998927: 5S ribosomal RNA [K01981]
  127998928: 5S ribosomal RNA [K01981]
  127998929: 5S ribosomal RNA [K01981]
  127998930: 5S ribosomal RNA [K01981]
  127998931: 5S ribosomal RNA [K01981]
  127998932: 5S ribosomal RNA [K01981]
  127998933: 5S ribosomal RNA [K01981]
  127998934: 5S ribosomal RNA [K01981]
  127998935: 5S ribosomal RNA [K01981]
  127998936: 5S ribosomal RNA [K01981]
  127998937: 5S ribosomal RNA [K01981]
  127998938: 5S ribosomal RNA [K01981]
  127998939: 5S ribosomal RNA [K01981]
  127998940: 5S ribosomal RNA [K01981]
  127998941: 5S ribosomal RNA [K01981]
  127998942: 5S ribosomal RNA [K01981]
  127998943: 5S ribosomal RNA [K01981]
  127998944: 5S ribosomal RNA [K01981]
  127998945: 5S ribosomal RNA [K01981]
  127998946: 5S ribosomal RNA [K01981]
  127998947: 5S ribosomal RNA [K01981]
  127998948: 5S ribosomal RNA [K01981]
  127998949: 5S ribosomal RNA [K01981]
  127998950: 5S ribosomal RNA [K01981]
  127998951: 5S ribosomal RNA [K01981]
  127998952: 5S ribosomal RNA [K01981]
  127998953: 5S ribosomal RNA [K01981]
  127998954: 5S ribosomal RNA [K01981]
  127998955: 5S ribosomal RNA [K01981]
  127998956: 5S ribosomal RNA [K01981]
  127998957: 5S ribosomal RNA [K01981]
  127998958: 5S ribosomal RNA [K01981]
  127998959: 5S ribosomal RNA [K01981]
  127998960: 5S ribosomal RNA [K01981]
  127998961: 5S ribosomal RNA [K01981]
  127998962: 5S ribosomal RNA [K01981]
  127998963: 5S ribosomal RNA [K01981]
  127998964: 5S ribosomal RNA [K01981]
  127998965: 5S ribosomal RNA [K01981]
  127998966: 5S ribosomal RNA [K01981]
  127998967: 5S ribosomal RNA [K01981]
  127998968: 5S ribosomal RNA [K01981]
  127998969: 5S ribosomal RNA [K01981]
  127998970: 5S ribosomal RNA [K01981]
  127998971: 5S ribosomal RNA [K01981]
  127998972: 5S ribosomal RNA [K01981]
  127998973: 5S ribosomal RNA [K01981]
  127998974: 5S ribosomal RNA [K01981]
  127998975: 5S ribosomal RNA [K01981]
  127998976: 5S ribosomal RNA [K01981]
  127998977: 5S ribosomal RNA [K01981]
  127998978: 5S ribosomal RNA [K01981]
  127998979: 5S ribosomal RNA [K01981]
  127998980: 5S ribosomal RNA [K01981]
  127998981: 5S ribosomal RNA [K01981]
  127998982: 5S ribosomal RNA [K01981]
  127998983: 5S ribosomal RNA [K01981]
  127998984: 5S ribosomal RNA [K01981]
  127998985: 5S ribosomal RNA [K01981]
  127998987: 5S ribosomal RNA [K01981]
  127998988: 5S ribosomal RNA [K01981]
  127998989: 5S ribosomal RNA [K01981]
  127998990: 5S ribosomal RNA [K01981]
  127998991: 5S ribosomal RNA [K01981]
  127998992: 5S ribosomal RNA [K01981]
  127998993: 5S ribosomal RNA [K01981]
  127998994: 5S ribosomal RNA [K01981]
  127998995: 5S ribosomal RNA [K01981]
  127998996: 5S ribosomal RNA [K01981]
  127998997: 5S ribosomal RNA [K01981]
  127998998: 5S ribosomal RNA [K01981]
  127998999: 5S ribosomal RNA [K01981]
  127999000: 5S ribosomal RNA [K01981]
  127999001: 5S ribosomal RNA [K01981]
  127999003: 5S ribosomal RNA [K01981]
  127999004: 5S ribosomal RNA [K01981]
  127999005: 5S ribosomal RNA [K01981]
  127999006: 5S ribosomal RNA [K01981]
  127999007: 5S ribosomal RNA [K01981]
  127999008: 5S ribosomal RNA [K01981]
  127999009: 5S ribosomal RNA [K01981]
  127999010: 5S ribosomal RNA [K01981]
  127999011: 5S ribosomal RNA [K01981]
  127999012: 5S ribosomal RNA [K01981]
  127999013: 5S ribosomal RNA [K01981]
  127999014: 5S ribosomal RNA [K01981]
  127999015: 5S ribosomal RNA [K01981]
  127999016: 5S ribosomal RNA [K01981]
  127999017: 5S ribosomal RNA [K01981]
  127999019: 5S ribosomal RNA [K01981]
  127999020: 5S ribosomal RNA [K01981]
  127999021: 5S ribosomal RNA [K01981]
  127999022: 5S ribosomal RNA [K01981]
  127999023: 5S ribosomal RNA [K01981]
  127999024: 5S ribosomal RNA [K01981]
  127999025: 5S ribosomal RNA [K01981]
  127999026: 5S ribosomal RNA [K01981]
  127999027: 5S ribosomal RNA [K01981]
  127999028: 5S ribosomal RNA [K01981]
  127999029: 5S ribosomal RNA [K01981]
  127999030: 5S ribosomal RNA [K01981]
  127999031: 5S ribosomal RNA [K01981]
  127999032: 5S ribosomal RNA [K01981]
  127999033: 5S ribosomal RNA [K01981]
  127999034: 5S ribosomal RNA [K01981]
  127999035: 5S ribosomal RNA [K01981]
  127999036: 5S ribosomal RNA [K01981]
  127999037: 5S ribosomal RNA [K01981]
  127999038: 5S ribosomal RNA [K01981]
  127999039: 5S ribosomal RNA [K01981]
  127999040: 5S ribosomal RNA [K01981]
  127999041: 5S ribosomal RNA [K01981]
  127999042: 5S ribosomal RNA [K01981]
  127999043: 5S ribosomal RNA [K01981]
  127999045: 5S ribosomal RNA [K01981]
  127999046: 5S ribosomal RNA [K01981]
  127999047: 5S ribosomal RNA [K01981]
  127999048: 5S ribosomal RNA [K01981]
  127999049: 5S ribosomal RNA [K01981]
  127999050: 5S ribosomal RNA [K01981]
  127999051: 5S ribosomal RNA [K01981]
  127999052: 5S ribosomal RNA [K01981]
  127999053: 5S ribosomal RNA [K01981]
  127999054: 5S ribosomal RNA [K01981]
  127999055: 5S ribosomal RNA [K01981]
  127999056: 5S ribosomal RNA [K01981]
  127999057: 5S ribosomal RNA [K01981]
  127999058: 5S ribosomal RNA [K01981]
  127999059: 5S ribosomal RNA [K01981]
  127999060: 5S ribosomal RNA [K01981]
  127999061: 5S ribosomal RNA [K01981]
  127999062: 5S ribosomal RNA [K01981]
  127999063: 5S ribosomal RNA [K01981]
  127999064: 5S ribosomal RNA [K01981]
  127999065: 5S ribosomal RNA [K01981]
  127999066: 5S ribosomal RNA [K01981]
  127999067: 5S ribosomal RNA [K01981]
  127999068: 5S ribosomal RNA [K01981]
  127999069: 5S ribosomal RNA [K01981]
  127999071: 5S ribosomal RNA [K01981]
  127999072: 5S ribosomal RNA [K01981]
  127999073: 5S ribosomal RNA [K01981]
  127999074: 5S ribosomal RNA [K01981]
  127999075: 5S ribosomal RNA [K01981]
  127999076: 5S ribosomal RNA [K01981]
  127999077: 5S ribosomal RNA [K01981]
  127999078: 5S ribosomal RNA [K01981]
  127999079: 5S ribosomal RNA [K01981]
  127999080: 5S ribosomal RNA [K01981]
  127999081: 5S ribosomal RNA [K01981]
  127999082: 5S ribosomal RNA [K01981]
  127999083: 5S ribosomal RNA [K01981]
  127999084: 5S ribosomal RNA [K01981]
  127999085: 5S ribosomal RNA [K01981]
  127999086: 5S ribosomal RNA [K01981]
  127999087: 5S ribosomal RNA [K01981]
  127999088: 5S ribosomal RNA [K01981]
  127999089: 5S ribosomal RNA [K01981]
  127999090: 5S ribosomal RNA [K01981]
  127999091: 5S ribosomal RNA [K01981]
  127999092: 5S ribosomal RNA [K01981]
  127999093: 5S ribosomal RNA [K01981]
  127999094: 5S ribosomal RNA [K01981]
  127999095: 5S ribosomal RNA [K01981]
  127999096: 5S ribosomal RNA [K01981]
  127999097: 5S ribosomal RNA [K01981]
  127999098: 5S ribosomal RNA [K01981]
  127999099: 5S ribosomal RNA [K01981]
  127999100: 5S ribosomal RNA [K01981]
  127999101: 5S ribosomal RNA [K01981]
  127999102: 5S ribosomal RNA [K01981]
  127999103: 5S ribosomal RNA [K01981]
  127999104: 5S ribosomal RNA [K01981]
  127999105: 5S ribosomal RNA [K01981]
  127999107: 5S ribosomal RNA [K01981]
  127999108: 5S ribosomal RNA [K01981]
  127999109: 5S ribosomal RNA [K01981]
  127999110: 5S ribosomal RNA [K01981]
  127999111: 5S ribosomal RNA [K01981]
  127999112: 5S ribosomal RNA [K01981]
  127999113: 5S ribosomal RNA [K01981]
  127999114: 5S ribosomal RNA [K01981]
  127999115: 5S ribosomal RNA [K01981]
  127999116: 5S ribosomal RNA [K01981]
  127999117: 5S ribosomal RNA [K01981]
  127999118: 5S ribosomal RNA [K01981]
  127999119: 5S ribosomal RNA [K01981]
  127999120: 5S ribosomal RNA [K01981]
  127999121: 5S ribosomal RNA [K01981]
  127999123: 5S ribosomal RNA [K01981]
  127999124: 5S ribosomal RNA [K01981]
  127999125: 5S ribosomal RNA [K01981]
  127999126: 5S ribosomal RNA [K01981]
  127999127: 5S ribosomal RNA [K01981]
  127999128: 5S ribosomal RNA [K01981]
  127999129: 5S ribosomal RNA [K01981]
  127999130: 5S ribosomal RNA [K01981]
  127999131: 5S ribosomal RNA [K01981]
  127999132: 5S ribosomal RNA [K01981]
  127999133: 5S ribosomal RNA [K01981]
  127999134: 5S ribosomal RNA [K01981]
  127999135: 5S ribosomal RNA [K01981]
  127999136: 5S ribosomal RNA [K01981]
  127999137: 5S ribosomal RNA [K01981]
  127999139: 5S ribosomal RNA [K01981]
  127999140: 5S ribosomal RNA [K01981]
  127999141: 5S ribosomal RNA [K01981]
  127999142: 5S ribosomal RNA [K01981]
  127999143: 5S ribosomal RNA [K01981]
  127999144: 5S ribosomal RNA [K01981]
  127999145: 5S ribosomal RNA [K01981]
  127999146: 5S ribosomal RNA [K01981]
  127999147: 5S ribosomal RNA [K01981]
  127999148: 5S ribosomal RNA [K01981]
  127999150: 5S ribosomal RNA [K01981]
  127999151: 5S ribosomal RNA [K01981]
  127999152: 5S ribosomal RNA [K01981]
  127999153: 5S ribosomal RNA [K01981]
  127999154: 5S ribosomal RNA [K01981]
  127999155: 5S ribosomal RNA [K01981]
  127999156: 5S ribosomal RNA [K01981]
  127999157: 5S ribosomal RNA [K01981]
  127999158: 5S ribosomal RNA [K01981]
  127999159: 5S ribosomal RNA [K01981]
  127999161: 5S ribosomal RNA [K01981]
  127999162: 5S ribosomal RNA [K01981]
  127999163: 5S ribosomal RNA [K01981]
  127999164: 5S ribosomal RNA [K01981]
  127999165: 5S ribosomal RNA [K01981]
  127999166: 5S ribosomal RNA [K01981]
  127999167: 5S ribosomal RNA [K01981]
  127999168: 5S ribosomal RNA [K01981]
  127999169: 5S ribosomal RNA [K01981]
  127999170: 5S ribosomal RNA [K01981]
  127999171: 5S ribosomal RNA [K01981]
  127999172: 5S ribosomal RNA [K01981]
  127999173: 5S ribosomal RNA [K01981]
  127999174: 5S ribosomal RNA [K01981]
  127999175: 5S ribosomal RNA [K01981]
  127999177: 5S ribosomal RNA [K01981]
  127999178: 5S ribosomal RNA [K01981]
  127999179: 5S ribosomal RNA [K01981]
  127999180: 5S ribosomal RNA [K01981]
  127999181: 5S ribosomal RNA [K01981]
  127999182: 5S ribosomal RNA [K01981]
  127999183: 5S ribosomal RNA [K01981]
  127999184: 5S ribosomal RNA [K01981]
  127999185: 5S ribosomal RNA [K01981]
  127999186: 5S ribosomal RNA [K01981]
  127999187: 5S ribosomal RNA [K01981]
  127999188: 5S ribosomal RNA [K01981]
  127999189: 5S ribosomal RNA [K01981]
  127999190: 5S ribosomal RNA [K01981]
  127999191: 5S ribosomal RNA [K01981]
  127999193: 5S ribosomal RNA [K01981]
  127999194: 5S ribosomal RNA [K01981]
  127999195: 5S ribosomal RNA [K01981]
  127999196: 5S ribosomal RNA [K01981]
  127999197: 5S ribosomal RNA [K01981]
  127999198: 5S ribosomal RNA [K01981]
  127999199: 5S ribosomal RNA [K01981]
  127999200: 5S ribosomal RNA [K01981]
  127999201: 5S ribosomal RNA [K01981]
  127999202: 5S ribosomal RNA [K01981]
  127999203: 5S ribosomal RNA [K01981]
  127999204: 5S ribosomal RNA [K01981]
  127999205: 5S ribosomal RNA [K01981]
  127999206: 5S ribosomal RNA [K01981]
  127999207: 5S ribosomal RNA [K01981]
  127999209: 5S ribosomal RNA [K01981]
  127999210: 5S ribosomal RNA [K01981]
  127999211: 5S ribosomal RNA [K01981]
  127999212: 5S ribosomal RNA [K01981]
  127999213: 5S ribosomal RNA [K01981]
  127999214: 5S ribosomal RNA [K01981]
  127999215: 5S ribosomal RNA [K01981]
  127999216: 5S ribosomal RNA [K01981]
  127999217: 5S ribosomal RNA [K01981]
  127999218: 5S ribosomal RNA [K01981]
  127999219: 5S ribosomal RNA [K01981]
  127999220: 5S ribosomal RNA [K01981]
  127999221: 5S ribosomal RNA [K01981]
  127999222: 5S ribosomal RNA [K01981]
  127999223: 5S ribosomal RNA [K01981]
  127999224: 5S ribosomal RNA [K01981]
  127999225: 5S ribosomal RNA [K01981]
  127999226: 5S ribosomal RNA [K01981]
  127999227: 5S ribosomal RNA [K01981]
  127999228: 5S ribosomal RNA [K01981]
  127999229: 5S ribosomal RNA [K01981]
  127999230: 5S ribosomal RNA [K01981]
  127999231: 5S ribosomal RNA [K01981]
  127999232: 5S ribosomal RNA [K01981]
  127999233: 5S ribosomal RNA [K01981]
  127999234: 5S ribosomal RNA [K01981]
  127999235: 5S ribosomal RNA [K01981]
  127999236: 5S ribosomal RNA [K01981]
  127999237: 5S ribosomal RNA [K01981]
  127999238: 5S ribosomal RNA [K01981]
  127999239: 5S ribosomal RNA [K01981]
  127999240: 5S ribosomal RNA [K01981]
  127999241: 5S ribosomal RNA [K01981]
  127999242: 5S ribosomal RNA [K01981]
  127999243: 5S ribosomal RNA [K01981]
  127999244: 5S ribosomal RNA [K01981]
  127999245: 5S ribosomal RNA [K01981]
  127999246: 5S ribosomal RNA [K01981]
  127999247: 5S ribosomal RNA [K01981]
  127999248: 5S ribosomal RNA [K01981]
  127999249: 5S ribosomal RNA [K01981]
  127999250: 5S ribosomal RNA [K01981]
  127999251: 5S ribosomal RNA [K01981]
  127999252: 5S ribosomal RNA [K01981]
  127999253: 5S ribosomal RNA [K01981]
  127999254: 5S ribosomal RNA [K01981]
  127999255: 5S ribosomal RNA [K01981]
  127999256: 5S ribosomal RNA [K01981]
  127999257: 5S ribosomal RNA [K01981]
  127999258: 5S ribosomal RNA [K01981]
  127999259: 5S ribosomal RNA [K01981]
  127999260: 5S ribosomal RNA [K01981]
  127999261: 5S ribosomal RNA [K01981]
  127999262: 5S ribosomal RNA [K01981]
  127999263: 5S ribosomal RNA [K01981]
  127999264: 5S ribosomal RNA [K01981]
  127999265: 5S ribosomal RNA [K01981]
  127999266: 5S ribosomal RNA [K01981]
  127999267: 5S ribosomal RNA [K01981]
  127999268: 5S ribosomal RNA [K01981]
  127999269: 5S ribosomal RNA [K01981]
  127999270: 5S ribosomal RNA [K01981]
  127999271: 5S ribosomal RNA [K01981]
  127999272: 5S ribosomal RNA [K01981]
  127999273: 5S ribosomal RNA [K01981]
  127999274: 5S ribosomal RNA [K01981]
  127999275: 5S ribosomal RNA [K01981]
  127999276: 5S ribosomal RNA [K01981]
  127999277: 5S ribosomal RNA [K01981]
  127999278: 5S ribosomal RNA [K01981]
  127999279: 5S ribosomal RNA [K01981]
  127999280: 5S ribosomal RNA [K01981]
  127999281: 5S ribosomal RNA [K01981]
  127999282: 5S ribosomal RNA [K01981]
  127999283: 5S ribosomal RNA [K01981]
  127999284: 5S ribosomal RNA [K01981]
  127999285: 5S ribosomal RNA [K01981]
  127999286: 5S ribosomal RNA [K01981]
  127999287: 5S ribosomal RNA [K01981]
  127999288: 5S ribosomal RNA [K01981]
  127999289: 5S ribosomal RNA [K01981]
  127999290: 5S ribosomal RNA [K01981]
  127999291: 5S ribosomal RNA [K01981]
  127999292: 5S ribosomal RNA [K01981]
  127999293: 5S ribosomal RNA [K01981]
  127999294: 5S ribosomal RNA [K01981]
  127999295: 5S ribosomal RNA [K01981]
  127999296: 5S ribosomal RNA [K01981]
  127999297: 5S ribosomal RNA [K01981]
  127999298: 5S ribosomal RNA [K01981]
  127999299: 5S ribosomal RNA [K01981]
  127999300: 5S ribosomal RNA [K01981]
  127999301: 5S ribosomal RNA [K01981]
  127999302: 5S ribosomal RNA [K01981]
  127999303: 5S ribosomal RNA [K01981]
  127999304: 5S ribosomal RNA [K01981]
  127999305: 5S ribosomal RNA [K01981]
  127999306: 5S ribosomal RNA [K01981]
  127999307: 5S ribosomal RNA [K01981]
  127999308: 5S ribosomal RNA [K01981]
  127999309: 5S ribosomal RNA [K01981]
  127999310: 5S ribosomal RNA [K01981]
  127999311: 5S ribosomal RNA [K01981]
  127999312: 5S ribosomal RNA [K01981]
  127999313: 5S ribosomal RNA [K01981]
  127999314: 5S ribosomal RNA [K01981]
  127999315: 5S ribosomal RNA [K01981]
  127999316: 5S ribosomal RNA [K01981]
  127999317: 5S ribosomal RNA [K01981]
  127999318: 5S ribosomal RNA [K01981]
  127999319: 5S ribosomal RNA [K01981]
  127999320: 5S ribosomal RNA [K01981]
  127999321: 5S ribosomal RNA [K01981]
  127999322: 5S ribosomal RNA [K01981]
  127999323: 5S ribosomal RNA [K01981]
  127999325: 5S ribosomal RNA [K01981]
  127999326: 5S ribosomal RNA [K01981]
  127999327: 5S ribosomal RNA [K01981]
  127999328: 5S ribosomal RNA [K01981]
  127999329: 5S ribosomal RNA [K01981]
  127999330: 5S ribosomal RNA [K01981]
  127999331: 5S ribosomal RNA [K01981]
  127999332: 5S ribosomal RNA [K01981]
  127999333: 5S ribosomal RNA [K01981]
  127999334: 5S ribosomal RNA [K01981]
  127999335: 5S ribosomal RNA [K01981]
  127999336: 5S ribosomal RNA [K01981]
  127999337: 5S ribosomal RNA [K01981]
  127999338: 5S ribosomal RNA [K01981]
  127999339: 5S ribosomal RNA [K01981]
  127999340: 5S ribosomal RNA [K01981]
  127999341: 5S ribosomal RNA [K01981]
  127999342: 5S ribosomal RNA [K01981]
  127999343: 5S ribosomal RNA [K01981]
  127999344: 5S ribosomal RNA [K01981]
  127999346: 5S ribosomal RNA [K01981]
  127999347: 5S ribosomal RNA [K01981]
  127999348: 5S ribosomal RNA [K01981]
  127999349: 5S ribosomal RNA [K01981]
  127999350: 5S ribosomal RNA [K01981]
  127999351: 5S ribosomal RNA [K01981]
  127999352: 5S ribosomal RNA [K01981]
  127999353: 5S ribosomal RNA [K01981]
  127999354: 5S ribosomal RNA [K01981]
  127999355: 5S ribosomal RNA [K01981]
  127999357: 5S ribosomal RNA [K01981]
  127999358: 5S ribosomal RNA [K01981]
  127999359: 5S ribosomal RNA [K01981]
  127999360: 5S ribosomal RNA [K01981]
  127999361: 5S ribosomal RNA [K01981]
  127999362: 5S ribosomal RNA [K01981]
  127999363: 5S ribosomal RNA [K01981]
  127999364: 5S ribosomal RNA [K01981]
  127999365: 5S ribosomal RNA [K01981]
  127999366: 5S ribosomal RNA [K01981]
  127999367: 5S ribosomal RNA [K01981]
  127999368: 5S ribosomal RNA [K01981]
  127999369: 5S ribosomal RNA [K01981]
  127999370: 5S ribosomal RNA [K01981]
  127999371: 5S ribosomal RNA [K01981]
  127999372: 5S ribosomal RNA [K01981]
  127999373: 5S ribosomal RNA [K01981]
  127999374: 5S ribosomal RNA [K01981]
  127999375: 5S ribosomal RNA [K01981]
  127999376: 5S ribosomal RNA [K01981]
  127999377: 5S ribosomal RNA [K01981]
  127999378: 5S ribosomal RNA [K01981]
  127999379: 5S ribosomal RNA [K01981]
  127999380: 5S ribosomal RNA [K01981]
  127999381: 5S ribosomal RNA [K01981]
  127999383: 5S ribosomal RNA [K01981]
  127999384: 5S ribosomal RNA [K01981]
  127999385: 5S ribosomal RNA [K01981]
  127999386: 5S ribosomal RNA [K01981]
  127999387: 5S ribosomal RNA [K01981]
  127999388: 5S ribosomal RNA [K01981]
  127999389: 5S ribosomal RNA [K01981]
  127999390: 5S ribosomal RNA [K01981]
  127999391: 5S ribosomal RNA [K01981]
  127999392: 5S ribosomal RNA [K01981]
  127999393: 5S ribosomal RNA [K01981]
  127999394: 5S ribosomal RNA [K01981]
  127999395: 5S ribosomal RNA [K01981]
  127999396: 5S ribosomal RNA [K01981]
  127999397: 5S ribosomal RNA [K01981]
  127999399: 5S ribosomal RNA [K01981]
  127999400: 5S ribosomal RNA [K01981]
  127999401: 5S ribosomal RNA [K01981]
  127999402: 5S ribosomal RNA [K01981]
  127999403: 5S ribosomal RNA [K01981]
  127999404: 5S ribosomal RNA [K01981]
  127999405: 5S ribosomal RNA [K01981]
  127999406: 5S ribosomal RNA [K01981]
  127999407: 5S ribosomal RNA [K01981]
  127999408: 5S ribosomal RNA [K01981]
  127999409: 5S ribosomal RNA [K01981]
  127999410: 5S ribosomal RNA [K01981]
  127999411: 5S ribosomal RNA [K01981]
  127999412: 5S ribosomal RNA [K01981]
  127999413: 5S ribosomal RNA [K01981]
  127999414: 5S ribosomal RNA [K01981]
  127999415: 5S ribosomal RNA [K01981]
  127999416: 5S ribosomal RNA [K01981]
  127999417: 5S ribosomal RNA [K01981]
  127999418: 5S ribosomal RNA [K01981]
  127999419: 5S ribosomal RNA [K01981]
  127999420: 5S ribosomal RNA [K01981]
  127999421: 5S ribosomal RNA [K01981]
  127999422: 5S ribosomal RNA [K01981]
  127999423: 5S ribosomal RNA [K01981]
  127999425: 5S ribosomal RNA [K01981]
  127999426: 5S ribosomal RNA [K01981]
  127999427: 5S ribosomal RNA [K01981]
  127999428: 5S ribosomal RNA [K01981]
  127999429: 5S ribosomal RNA [K01981]
  127999430: 5S ribosomal RNA [K01981]
  127999431: 5S ribosomal RNA [K01981]
  127999432: 5S ribosomal RNA [K01981]
  127999433: 5S ribosomal RNA [K01981]
  127999434: 5S ribosomal RNA [K01981]
  127999435: 5S ribosomal RNA [K01981]
  127999436: 5S ribosomal RNA [K01981]
  127999437: 5S ribosomal RNA [K01981]
  127999438: 5S ribosomal RNA [K01981]
  127999439: 5S ribosomal RNA [K01981]
  127999440: 5S ribosomal RNA [K01981]
  127999441: 5S ribosomal RNA [K01981]
  127999442: 5S ribosomal RNA [K01981]
  127999443: 5S ribosomal RNA [K01981]
  127999444: 5S ribosomal RNA [K01981]
  127999445: 5S ribosomal RNA [K01981]
  127999446: 5S ribosomal RNA [K01981]
  127999447: 5S ribosomal RNA [K01981]
  127999448: 5S ribosomal RNA [K01981]
  127999449: 5S ribosomal RNA [K01981]
  127999451: 5S ribosomal RNA [K01981]
  127999452: 5S ribosomal RNA [K01981]
  127999453: 5S ribosomal RNA [K01981]
  127999454: 5S ribosomal RNA [K01981]
  127999455: 5S ribosomal RNA [K01981]
  127999456: 5S ribosomal RNA [K01981]
  127999457: 5S ribosomal RNA [K01981]
  127999458: 5S ribosomal RNA [K01981]
  127999459: 5S ribosomal RNA [K01981]
  127999460: 5S ribosomal RNA [K01981]
  127999461: 5S ribosomal RNA [K01981]
  127999462: 5S ribosomal RNA [K01981]
  127999463: 5S ribosomal RNA [K01981]
  127999464: 5S ribosomal RNA [K01981]
  127999465: 5S ribosomal RNA [K01981]
  127999466: 5S ribosomal RNA [K01981]
  127999467: 5S ribosomal RNA [K01981]
  127999468: 5S ribosomal RNA [K01981]
  127999469: 5S ribosomal RNA [K01981]
  127999470: 5S ribosomal RNA [K01981]
  127999471: 5S ribosomal RNA [K01981]
  127999472: 5S ribosomal RNA [K01981]
  127999473: 5S ribosomal RNA [K01981]
  127999474: 5S ribosomal RNA [K01981]
  127999475: 5S ribosomal RNA [K01981]
  127999477: 5S ribosomal RNA [K01981]
  127999478: 5S ribosomal RNA [K01981]
  127999479: 5S ribosomal RNA [K01981]
  127999480: 5S ribosomal RNA [K01981]
  127999481: 5S ribosomal RNA [K01981]
  127999482: 5S ribosomal RNA [K01981]
  127999483: 5S ribosomal RNA [K01981]
  127999484: 5S ribosomal RNA [K01981]
  127999485: 5S ribosomal RNA [K01981]
  127999486: 5S ribosomal RNA [K01981]
  127999487: 5S ribosomal RNA [K01981]
  127999488: 5S ribosomal RNA [K01981]
  127999489: 5S ribosomal RNA [K01981]
  127999490: 5S ribosomal RNA [K01981]
  127999491: 5S ribosomal RNA [K01981]
  127999493: 5S ribosomal RNA [K01981]
  127999494: 5S ribosomal RNA [K01981]
  127999495: 5S ribosomal RNA [K01981]
  127999496: 5S ribosomal RNA [K01981]
  127999497: 5S ribosomal RNA [K01981]
  127999498: 5S ribosomal RNA [K01981]
  127999499: 5S ribosomal RNA [K01981]
  127999500: 5S ribosomal RNA [K01981]
  127999501: 5S ribosomal RNA [K01981]
  127999502: 5S ribosomal RNA [K01981]
  127999503: 5S ribosomal RNA [K01981]
  127999504: 5S ribosomal RNA [K01981]
  127999505: 5S ribosomal RNA [K01981]
  127999506: 5S ribosomal RNA [K01981]
  127999507: 5S ribosomal RNA [K01981]
  127999509: 5S ribosomal RNA [K01981]
  127999510: 5S ribosomal RNA [K01981]
  127999511: 5S ribosomal RNA [K01981]
  127999512: 5S ribosomal RNA [K01981]
  127999513: 5S ribosomal RNA [K01981]
  127999514: 5S ribosomal RNA [K01981]
  127999515: 5S ribosomal RNA [K01981]
  127999516: 5S ribosomal RNA [K01981]
  127999517: 5S ribosomal RNA [K01981]
  127999518: 5S ribosomal RNA [K01981]
  127999519: 5S ribosomal RNA [K01981]
  127999520: 5S ribosomal RNA [K01981]
  127999521: 5S ribosomal RNA [K01981]
  127999522: 5S ribosomal RNA [K01981]
  127999523: 5S ribosomal RNA [K01981]
  127999524: 5S ribosomal RNA [K01981]
  127999525: 5S ribosomal RNA [K01981]
  127999526: 5S ribosomal RNA [K01981]
  127999527: 5S ribosomal RNA [K01981]
  127999528: 5S ribosomal RNA [K01981]
  127999529: 5S ribosomal RNA [K01981]
  127999530: 5S ribosomal RNA [K01981]
  127999531: 5S ribosomal RNA [K01981]
  127999532: 5S ribosomal RNA [K01981]
  127999533: 5S ribosomal RNA [K01981]
  127999535: 5S ribosomal RNA [K01981]
  127999536: 5S ribosomal RNA [K01981]
  127999537: 5S ribosomal RNA [K01981]
  127999538: 5S ribosomal RNA [K01981]
  127999539: 5S ribosomal RNA [K01981]
  127999540: 5S ribosomal RNA [K01981]
  127999541: 5S ribosomal RNA [K01981]
  127999542: 5S ribosomal RNA [K01981]
  127999543: 5S ribosomal RNA [K01981]
  127999544: 5S ribosomal RNA [K01981]
  127999545: 5S ribosomal RNA [K01981]
  127999546: 5S ribosomal RNA [K01981]
  127999547: 5S ribosomal RNA [K01981]
  127999548: 5S ribosomal RNA [K01981]
  127999549: 5S ribosomal RNA [K01981]
  127999551: 5S ribosomal RNA [K01981]
  127999552: 5S ribosomal RNA [K01981]
  127999553: 5S ribosomal RNA [K01981]
  127999554: 5S ribosomal RNA [K01981]
  127999555: 5S ribosomal RNA [K01981]
  127999556: 5S ribosomal RNA [K01981]
  127999557: 5S ribosomal RNA [K01981]
  127999558: 5S ribosomal RNA [K01981]
  127999559: 5S ribosomal RNA [K01981]
  127999560: 5S ribosomal RNA [K01981]
  127999561: 5S ribosomal RNA [K01981]
  127999562: 5S ribosomal RNA [K01981]
  127999563: 5S ribosomal RNA [K01981]
  127999564: 5S ribosomal RNA [K01981]
  127999565: 5S ribosomal RNA [K01981]
  127999567: 5S ribosomal RNA [K01981]
  127999568: 5S ribosomal RNA [K01981]
  127999569: 5S ribosomal RNA [K01981]
  127999570: 5S ribosomal RNA [K01981]
  127999571: 5S ribosomal RNA [K01981]
  127999572: 5S ribosomal RNA [K01981]
  127999573: 5S ribosomal RNA [K01981]
  127999574: 5S ribosomal RNA [K01981]
  127999575: 5S ribosomal RNA [K01981]
  127999576: 5S ribosomal RNA [K01981]
  127999577: 5S ribosomal RNA [K01981]
  127999578: 5S ribosomal RNA [K01981]
  127999579: 5S ribosomal RNA [K01981]
  127999580: 5S ribosomal RNA [K01981]
  127999581: 5S ribosomal RNA [K01981]
  127999582: 5S ribosomal RNA [K01981]
  127999583: 5S ribosomal RNA [K01981]
  127999584: 5S ribosomal RNA [K01981]
  127999585: 5S ribosomal RNA [K01981]
  127999586: 5S ribosomal RNA [K01981]
  127999587: 5S ribosomal RNA [K01981]
  127999588: 5S ribosomal RNA [K01981]
  127999589: 5S ribosomal RNA [K01981]
  127999590: 5S ribosomal RNA [K01981]
  127999591: 5S ribosomal RNA [K01981]
  127999592: 5S ribosomal RNA [K01981]
  127999593: 5S ribosomal RNA [K01981]
  127999594: 5S ribosomal RNA [K01981]
  127999595: 5S ribosomal RNA [K01981]
  127999596: 5S ribosomal RNA [K01981]
  127999597: 5S ribosomal RNA [K01981]
  127999598: 5S ribosomal RNA [K01981]
  127999599: 5S ribosomal RNA [K01981]
  127999600: 5S ribosomal RNA [K01981]
  127999601: 5S ribosomal RNA [K01981]
  127999603: 5S ribosomal RNA [K01981]
  127999604: 5S ribosomal RNA [K01981]
  127999605: 5S ribosomal RNA [K01981]
  127999606: 5S ribosomal RNA [K01981]
  127999607: 5S ribosomal RNA [K01981]
  127999608: 5S ribosomal RNA [K01981]
  127999609: 5S ribosomal RNA [K01981]
  127999610: 5S ribosomal RNA [K01981]
  127999611: 5S ribosomal RNA [K01981]
  127999612: 5S ribosomal RNA [K01981]
  127999614: 5S ribosomal RNA [K01981]
  127999615: 5S ribosomal RNA [K01981]
  127999616: 5S ribosomal RNA [K01981]
  127999617: 5S ribosomal RNA [K01981]
  127999618: 5S ribosomal RNA [K01981]
  127999619: 5S ribosomal RNA [K01981]
  127999620: 5S ribosomal RNA [K01981]
  127999621: 5S ribosomal RNA [K01981]
  127999622: 5S ribosomal RNA [K01981]
  127999623: 5S ribosomal RNA [K01981]
  127999624: 5S ribosomal RNA [K01981]
  127999625: 5S ribosomal RNA [K01981]
  127999626: 5S ribosomal RNA [K01981]
  127999627: 5S ribosomal RNA [K01981]
  127999628: 5S ribosomal RNA [K01981]
  127999629: 5S ribosomal RNA [K01981]
  127999630: 5S ribosomal RNA [K01981]
  127999631: 5S ribosomal RNA [K01981]
  127999632: 5S ribosomal RNA [K01981]
  127999633: 5S ribosomal RNA [K01981]
  127999634: 5S ribosomal RNA [K01981]
  127999635: 5S ribosomal RNA [K01981]
  127999636: 5S ribosomal RNA [K01981]
  127999637: 5S ribosomal RNA [K01981]
  127999638: 5S ribosomal RNA [K01981]
  127999640: 5S ribosomal RNA [K01981]
  127999641: 5S ribosomal RNA [K01981]
  127999642: 5S ribosomal RNA [K01981]
  127999643: 5S ribosomal RNA [K01981]
  127999644: 5S ribosomal RNA [K01981]
  127999645: 5S ribosomal RNA [K01981]
  127999646: 5S ribosomal RNA [K01981]
  127999647: 5S ribosomal RNA [K01981]
  127999648: 5S ribosomal RNA [K01981]
  127999649: 5S ribosomal RNA [K01981]
  127999650: 5S ribosomal RNA [K01981]
  127999651: 5S ribosomal RNA [K01981]
  127999652: 5S ribosomal RNA [K01981]
  127999653: 5S ribosomal RNA [K01981]
  127999654: 5S ribosomal RNA [K01981]
  127999656: 5S ribosomal RNA [K01981]
  127999657: 5S ribosomal RNA [K01981]
  127999658: 5S ribosomal RNA [K01981]
  127999659: 5S ribosomal RNA [K01981]
  127999660: 5S ribosomal RNA [K01981]
  127999661: 5S ribosomal RNA [K01981]
  127999662: 5S ribosomal RNA [K01981]
  127999663: 5S ribosomal RNA [K01981]
  127999664: 5S ribosomal RNA [K01981]
  127999665: 5S ribosomal RNA [K01981]
  127999666: 5S ribosomal RNA [K01981]
  127999667: 5S ribosomal RNA [K01981]
  127999668: 5S ribosomal RNA [K01981]
  127999669: 5S ribosomal RNA [K01981]
  127999670: 5S ribosomal RNA [K01981]
  127999672: 5S ribosomal RNA [K01981]
  127999673: 5S ribosomal RNA [K01981]
  127999674: 5S ribosomal RNA [K01981]
  127999675: 5S ribosomal RNA [K01981]
  127999676: 5S ribosomal RNA [K01981]
  127999677: 5S ribosomal RNA [K01981]
  127999678: 5S ribosomal RNA [K01981]
  127999679: 5S ribosomal RNA [K01981]
  127999680: 5S ribosomal RNA [K01981]
  127999681: 5S ribosomal RNA [K01981]
  127999683: 5S ribosomal RNA [K01981]
  127999684: 5S ribosomal RNA [K01981]
  127999685: 5S ribosomal RNA [K01981]
  127999686: 5S ribosomal RNA [K01981]
  127999687: 5S ribosomal RNA [K01981]
  127999689: 5S ribosomal RNA [K01981]
  127999690: 5S ribosomal RNA [K01981]
  127999691: 5S ribosomal RNA [K01981]
  127999692: 5S ribosomal RNA [K01981]
  127999693: 5S ribosomal RNA [K01981]
  127999694: 5S ribosomal RNA [K01981]
  127999695: 5S ribosomal RNA [K01981]
  127999696: 5S ribosomal RNA [K01981]
  127999697: 5S ribosomal RNA [K01981]
  127999698: 5S ribosomal RNA [K01981]
  127999699: 5S ribosomal RNA [K01981]
  127999700: 5S ribosomal RNA [K01981]
  127999701: 5S ribosomal RNA [K01981]
  127999702: 5S ribosomal RNA [K01981]
  127999703: 5S ribosomal RNA [K01981]
  127999704: 5S ribosomal RNA [K01981]
  127999705: 5S ribosomal RNA [K01981]
  127999706: 5S ribosomal RNA [K01981]
  127999707: 5S ribosomal RNA [K01981]
  127999708: 5S ribosomal RNA [K01981]
  127999709: 5S ribosomal RNA [K01981]
  127999710: 5S ribosomal RNA [K01981]
  127999711: 5S ribosomal RNA [K01981]
  127999712: 5S ribosomal RNA [K01981]
  127999713: 5S ribosomal RNA [K01981]
  127999714: 5S ribosomal RNA [K01981]
  127999715: 5S ribosomal RNA [K01981]
  127999716: 5S ribosomal RNA [K01981]
  127999717: 5S ribosomal RNA [K01981]
  127999718: 5S ribosomal RNA [K01981]
  127999719: 5S ribosomal RNA [K01981]
  127999720: 5S ribosomal RNA [K01981]
  127999721: 5S ribosomal RNA [K01981]
  127999722: 5S ribosomal RNA [K01981]
  127999723: 5S ribosomal RNA [K01981]
  127999724: 5S ribosomal RNA [K01981]
  127999725: 5S ribosomal RNA [K01981]
  127999726: 5S ribosomal RNA [K01981]
  127999727: 5S ribosomal RNA [K01981]
  127999728: 5S ribosomal RNA [K01981]
  127999729: 5S ribosomal RNA [K01981]
  127999730: 5S ribosomal RNA [K01981]
  127999731: 5S ribosomal RNA [K01981]
  127999732: 5S ribosomal RNA [K01981]
  127999733: 5S ribosomal RNA [K01981]
  127999734: 5S ribosomal RNA [K01981]
  127999735: 5S ribosomal RNA [K01981]
  127999736: 5S ribosomal RNA [K01981]
  127999737: 5S ribosomal RNA [K01981]
  127999738: 5S ribosomal RNA [K01981]
  127999739: 5S ribosomal RNA [K01981]
  127999740: 5S ribosomal RNA [K01981]
  127999741: 5S ribosomal RNA [K01981]
  127999742: 5S ribosomal RNA [K01981]
  127999743: 5S ribosomal RNA [K01981]
  127999744: 5S ribosomal RNA [K01981]
  127999745: 5S ribosomal RNA [K01981]
  127999746: 5S ribosomal RNA [K01981]
  127999747: 5S ribosomal RNA [K01981]
  127999748: 5S ribosomal RNA [K01981]
  127999749: 5S ribosomal RNA [K01981]
  127999750: 5S ribosomal RNA [K01981]
  127999751: 5S ribosomal RNA [K01981]
  127999752: 5S ribosomal RNA [K01981]
  127999753: 5S ribosomal RNA [K01981]
  127999754: 5S ribosomal RNA [K01981]
  127999755: 5S ribosomal RNA [K01981]
  127999756: 5S ribosomal RNA [K01981]
  127999757: 5S ribosomal RNA [K01981]
  127999758: 5S ribosomal RNA [K01981]
  127999759: 5S ribosomal RNA [K01981]
  127999760: 5S ribosomal RNA [K01981]
  127999761: 5S ribosomal RNA [K01981]
  127999762: 5S ribosomal RNA [K01981]
  127999763: 5S ribosomal RNA [K01981]
  127999765: 5S ribosomal RNA [K01981]
  127999766: 5S ribosomal RNA [K01981]
  127999767: 5S ribosomal RNA [K01981]
  127999768: 5S ribosomal RNA [K01981]
  127999769: 5S ribosomal RNA [K01981]
  127999770: 5S ribosomal RNA [K01981]
  127999771: 5S ribosomal RNA [K01981]
  127999772: 5S ribosomal RNA [K01981]
  127999773: 5S ribosomal RNA [K01981]
  127999774: 5S ribosomal RNA [K01981]
  127999775: 5S ribosomal RNA [K01981]
  127999776: 5S ribosomal RNA [K01981]
  127999777: 5S ribosomal RNA [K01981]
  127999778: 5S ribosomal RNA [K01981]
  127999779: 5S ribosomal RNA [K01981]
  127999780: 5S ribosomal RNA [K01981]
  127999781: 5S ribosomal RNA [K01981]
  127999782: 5S ribosomal RNA [K01981]
  127999783: 5S ribosomal RNA [K01981]
  127999784: 5S ribosomal RNA [K01981]
  127999785: 5S ribosomal RNA [K01981]
  127999786: 5S ribosomal RNA [K01981]
  127999787: 5S ribosomal RNA [K01981]
  127999788: 5S ribosomal RNA [K01981]
  127999789: 5S ribosomal RNA [K01981]
  127999791: 5S ribosomal RNA [K01981]
  127999792: 5S ribosomal RNA [K01981]
  127999793: 5S ribosomal RNA [K01981]
  127999794: 5S ribosomal RNA [K01981]
  127999795: 5S ribosomal RNA [K01981]
  127999796: 5S ribosomal RNA [K01981]
  127999797: 5S ribosomal RNA [K01981]
  127999798: 5S ribosomal RNA [K01981]
  127999799: 5S ribosomal RNA [K01981]
  127999800: 5S ribosomal RNA [K01981]
  127999801: 5S ribosomal RNA [K01981]
  127999802: 5S ribosomal RNA [K01981]
  127999803: 5S ribosomal RNA [K01981]
  127999804: 5S ribosomal RNA [K01981]
  127999805: 5S ribosomal RNA [K01981]
  127999807: 5S ribosomal RNA [K01981]
  127999808: 5S ribosomal RNA [K01981]
  127999809: 5S ribosomal RNA [K01981]
  127999810: 5S ribosomal RNA [K01981]
  127999811: 5S ribosomal RNA [K01981]
  127999812: 5S ribosomal RNA [K01981]
  127999813: 5S ribosomal RNA [K01981]
  127999814: 5S ribosomal RNA [K01981]
  127999815: 5S ribosomal RNA [K01981]
  127999816: 5S ribosomal RNA [K01981]
  127999817: 5S ribosomal RNA [K01981]
  127999818: 5S ribosomal RNA [K01981]
  127999819: 5S ribosomal RNA [K01981]
  127999820: 5S ribosomal RNA [K01981]
  127999821: 5S ribosomal RNA [K01981]
  127999823: 5S ribosomal RNA [K01981]
  127999824: 5S ribosomal RNA [K01981]
  127999825: 5S ribosomal RNA [K01981]
  127999826: 5S ribosomal RNA [K01981]
  127999827: 5S ribosomal RNA [K01981]
  127999828: 5S ribosomal RNA [K01981]
  127999829: 5S ribosomal RNA [K01981]
  127999830: 5S ribosomal RNA [K01981]
  127999831: 5S ribosomal RNA [K01981]
  127999832: 5S ribosomal RNA [K01981]
  127999833: 5S ribosomal RNA [K01981]
  127999834: 5S ribosomal RNA [K01981]
  127999835: 5S ribosomal RNA [K01981]
  127999836: 5S ribosomal RNA [K01981]
  127999837: 5S ribosomal RNA [K01981]
  127999838: 5S ribosomal RNA [K01981]
  127999839: 5S ribosomal RNA [K01981]
  127999840: 5S ribosomal RNA [K01981]
  127999841: 5S ribosomal RNA [K01981]
  127999842: 5S ribosomal RNA [K01981]
  127999843: 5S ribosomal RNA [K01981]
  127999844: 5S ribosomal RNA [K01981]
  127999845: 5S ribosomal RNA [K01981]
  127999846: 5S ribosomal RNA [K01981]
  127999847: 5S ribosomal RNA [K01981]
  127999849: 5S ribosomal RNA [K01981]
  127999850: 5S ribosomal RNA [K01981]
  127999851: 5S ribosomal RNA [K01981]
  127999852: 5S ribosomal RNA [K01981]
  127999853: 5S ribosomal RNA [K01981]
  127999854: 5S ribosomal RNA [K01981]
  127999855: 5S ribosomal RNA [K01981]
  127999856: 5S ribosomal RNA [K01981]
  127999857: 5S ribosomal RNA [K01981]
  127999858: 5S ribosomal RNA [K01981]
  127999859: 5S ribosomal RNA [K01981]
  127999860: 5S ribosomal RNA [K01981]
  127999861: 5S ribosomal RNA [K01981]
  127999862: 5S ribosomal RNA [K01981]
  127999863: 5S ribosomal RNA [K01981]
  127999865: 5S ribosomal RNA [K01981]
  127999866: 5S ribosomal RNA [K01981]
  127999867: 5S ribosomal RNA [K01981]
  127999868: 5S ribosomal RNA [K01981]
  127999869: 5S ribosomal RNA [K01981]
  127999870: 5S ribosomal RNA [K01981]
  127999871: 5S ribosomal RNA [K01981]
  127999872: 5S ribosomal RNA [K01981]
  127999873: 5S ribosomal RNA [K01981]
  127999874: 5S ribosomal RNA [K01981]
  127999875: 5S ribosomal RNA [K01981]
  127999876: 5S ribosomal RNA [K01981]
  127999877: 5S ribosomal RNA [K01981]
  127999878: 5S ribosomal RNA [K01981]
  127999879: 5S ribosomal RNA [K01981]
  127999881: 5S ribosomal RNA [K01981]
  127999882: 5S ribosomal RNA [K01981]
  127999883: 5S ribosomal RNA [K01981]
  127999884: 5S ribosomal RNA [K01981]
  127999885: 5S ribosomal RNA [K01981]
